D-Glutamine and D-glutamate metabolism in Methanosphaerula palustris E1-9c
Subsystem of KBase model GCF_000021965.1, a genome-scale metabolic model of Methanosphaerula palustris E1-9c. It holds 3 reactions.
The model file names no subsystems; reactions are grouped by the subsystem or pathway that their identifiers have in BiGG, VMH, KEGG or MetaCyc, so a group may be only a fragment of its pathway.

- ATP + L-Alanine + UDP-MurNAc -> ADP + Phosphate + H+ + UDP-N-acetylmuramoyl-L-alanine in the cytosol. UDP-N-acetylmuramate:L-alanine ligase (ADP-forming) (EC 6.3.2.8), no gene assigned.
- ATP + D-Glutamate + UDP-N-acetylmuramoyl-L-alanine -> ADP + Phosphate + H+ + UDP-N-acetylmuramoyl-L-alanyl-D-glutamate in the cytosol. UDP-N-acetylmuramoyl-L-alanine:D-glutamate ligase(ADP-forming) (EC 6.3.2.9), no gene assigned.
- L-Glutamate -> D-Glutamate in the cytosol. glutamate racemase (EC 5.1.1.3), no gene assigned.